Glycine cleavage in Allobaculum mucilyticum 128

Genome GCF_022701195.1 (Erysipelotrichia); 1 of 5 orthologous groups present.

- Lpd, Dihydrolipoyl dehydrogenase (COG1249; EC 1.8.1.4): KWG62_RS12525 (WP_230226693.1, 675 aa)
  N(6)-[(R)-dihydrolipoyl]-L-lysyl-[protein] + NAD(+) = N(6)-[(R)-lipoyl]-L-lysyl-[protein] + NADH + H(+)
Not found in this genome: GcvP1 (COG0403), GcvP2 (COG1003), GcvT (COG0404), GcvH (COG0509)
